# SLC1A4
Organism: Homo sapiens
Evidence: text mining, prediction, high-throughput screens or automatic expansion of pathway diagrams; not curated as such by hand
Identifier: P43007
Protein name: Neutral amino acid transporter A

Text-mined or predicted regulation:
ESR1 (Estrogen receptor) regulates transcription of SLC1A4 [HTRIdb, PAZAR, DoRothEA confidence D; PMID 18414489]
Transcription factors without a cited paper, each regulates transcription of SLC1A4: ATF4 [ReMap, DoRothEA confidence D]; BATF [ENCODE-proximal]; CEBPA, CTCF, E2F4, ETS1, FOS, FOXA1, GATA2, GATA3, HNF4A, MITF, PRDM14, RUNX1, SPI1, STAT1, TFAP2C, ZNF263 [PAZAR, DoRothEA confidence D]; MYC, SP1 [RegNetwork, TRED, DoRothEA confidence D]; ZBED1 [JASPAR, ReMap, DoRothEA confidence C]